AGORA2 Citrobacter freundii ERR2221339, a genome-scale metabolic model of Citrobacter freundii ERR2221339: subsystems with one or two reactions

Carbon fixation pathways in prokaryotes
1. 3-Hydroxypropionyl-CoA hydro-lyase (3HPCOAHL)
   3-hydroxypropanoyl-CoA(4-) ⇌ Water + acryloyl-CoA(4-)  (cytosol)
   Genes: ERR2221339.contigs.RAST.CDS.105 or ERR2221339.contigs.RAST.CDS.3187

Aminobenzoate degradation
1. 4-Nitrophenyl phosphate phosphohydrolase (4NTPPH2), EC 3.1.3.1, 3.1.3.2, 3.1.3.41
   4-nitrophenyl phosphate(2-) + Water → proton + hydrogenphosphate + 4-Hydroxynitrobenzene, p-Nitrophenol  (cytosol)
   Genes: ERR2221339.contigs.RAST.CDS.2817
2. Acylamide aminohydrolase (BZAMAH), EC 3.5.1.4
   Benzamide + Water → benzoate + Ammonium  (cytosol)
   Genes: ERR2221339.contigs.RAST.CDS.1013 or ERR2221339.contigs.RAST.CDS.2926

Beta-alanine metabolism
1. Aminobutyraldehyde Dehydrogenase (ABUTD), EC 1.2.1.-, 1.2.1.19, 1.2.1.3
   4-Aminobutanal + Water + Nicotinamide adenine dinucleotide → 4-Aminobutanoate + 2 proton + Nicotinamide adenine dinucleotide - reduced  (cytosol)
   Genes: ERR2221339.contigs.RAST.CDS.782 or ERR2221339.contigs.RAST.CDS.4869
2. Aspartate 1-Decarboxylase (ASP1DC), EC 4.1.1.11, 4.1.1.15
   L-aspartate + proton → beta-alanine + Carbon dioxide  (cytosol)
   Genes: ERR2221339.contigs.RAST.CDS.4200

Transport, extracellular
1. Benzamide diffusion extracellular to periplasm (BZAMtex)
   Benzamide [extracellular space] ⇌ Benzamide [periplasm]

Benzoate degradation
1. 4-carboxymuconolactone decarboxylase (CMLDC), EC 4.1.1.44
   2-Carboxy-2,5-dihydro-5-oxofuran-2-acetate + proton → 5-Oxo-4,5-dihydrofuran-2-acetate + Carbon dioxide  (cytosol)
   Genes: ERR2221339.contigs.RAST.CDS.370
2. 2-Carboxy-2,5-dihydro-5-oxofuran-2-acetate lyase (decyclizing) (PCAB), EC 5.5.1.2
   2-Carboxy-2,5-dihydro-5-oxofuran-2-acetate ⇌ 3-Carboxy-cis,cis-muconate + proton  (cytosol)
   Genes: ERR2221339.contigs.RAST.CDS.1355

Biosynthesis of siderophore group nonribosomal peptides
1. isochorismatase (ICHORT), EC 3.3.2.1
   Water + Isochorismate → 2,3-Dihydro-2,3-dihydroxybenzoate + Pyruvate  (cytosol)
   Genes: ERR2221339.contigs.RAST.CDS.1049
2. 2,3-dihydro-2,3-dihydroxybenzoate dehydrogenase (DHBD), EC 1.3.1.28
   2,3-Dihydro-2,3-dihydroxybenzoate + Nicotinamide adenine dinucleotide ⇌ 2,3-Dihydroxybenzoate + proton + Nicotinamide adenine dinucleotide - reduced  (cytosol)
   Genes: ERR2221339.contigs.RAST.CDS.1048

Nucleotide sugar metabolism
1. Glucose-1-Phosphate Thymidylyltransferase (G1PTT), EC 2.7.7.24
   dTTP + D-Glucose 1-phosphate + proton → dTDP-glucose(2-) + Diphosphate  (cytosol)
   Genes: ERR2221339.contigs.RAST.CDS.155
2. DTDPglucose 4, 6-Dehydratase (TDPGDH), EC 4.2.1.46
   dTDP-glucose(2-) → dTDP-4-dehydro-6-deoxy-alpha-D-glucose(2-) + Water  (cytosol)
   Genes: ERR2221339.contigs.RAST.CDS.156

tRNA Charging
1. glutamyl-tRNA reductase (GLUTRR), EC 1.2.1.70
   L-Glutamyl-tRNA(Glu) + proton + Nicotinamide adenine dinucleotide phosphate - reduced → L-Glutamate 1-semialdehyde + Nicotinamide adenine dinucleotide phosphate + tRNA (Glu)  (cytosol)
   Genes: ERR2221339.contigs.RAST.CDS.4571
2. Glutamyl-tRNA synthetase (GLUTRS), EC 6.1.1.17
   ATP + L-glutamate + tRNA (Glu) → AMP + L-Glutamyl-tRNA(Glu) + Diphosphate  (cytosol)
   Genes: ERR2221339.contigs.RAST.CDS.3113

Miscellaneous
1. Carboxylic Acid Dissociation (H2CO3D), EC 4.2.1.1
   Carbon dioxide + Water ⇌ proton + Bicarbonate  (cytosol)
   Genes: ERR2221339.contigs.RAST.CDS.4195 or ERR2221339.contigs.RAST.CDS.541

Drug metabolism
1. H+/K+ Gastric/Non-Gastric P-ATPase And ABC ATPase, periplasmatic (HKtpp), EC 3.6.3.10, 3.6.3.12
   ATP [cytosol] + Water [cytosol] + potassium [periplasm] → ADP [cytosol] + proton [periplasm] + potassium [cytosol] + hydrogenphosphate [cytosol]
2. NAD(P) transhydrogenase, periplasmatic (THD2pp), EC 1.6.1.1
   2 proton [periplasm] + Nicotinamide adenine dinucleotide - reduced [cytosol] + Nicotinamide adenine dinucleotide phosphate [cytosol] → 2 proton [cytosol] + Nicotinamide adenine dinucleotide [cytosol] + Nicotinamide adenine dinucleotide phosphate - reduced [cytosol]

Squalene and cholesterol synthesis
1. Isopentenyl-Diphosphate D-Isomerase (IPDDI), EC 5.3.3.2
   Isopentenyl diphosphate ⇌ Dimethylallyl diphosphate  (cytosol)
   Genes: ERR2221339.contigs.RAST.CDS.2561

Nitrogen metabolism
1. nitric oxide dioxygenase (NODOx), EC 1.14.12.17
   Nicotinamide adenine dinucleotide - reduced + 2 Nitric oxide + 2 O2 → proton + Nicotinamide adenine dinucleotide + 2 Nitrate  (cytosol)
   Genes: ERR2221339.contigs.RAST.CDS.2976
2. nitric oxide dioxygenase (NODOy), EC 1.14.12.17
   Nicotinamide adenine dinucleotide phosphate - reduced + 2 Nitric oxide + 2 O2 → proton + Nicotinamide adenine dinucleotide phosphate + 2 Nitrate  (cytosol)
   Genes: ERR2221339.contigs.RAST.CDS.2976

Oxidative phosphorylation
1. Inorganic Diphosphatase (PPA), EC 3.6.1.1
   Water + Diphosphate → proton + 2 hydrogenphosphate  (cytosol)
   Genes: ERR2221339.contigs.RAST.CDS.4896 or (ERR2221339.contigs.RAST.CDS.604 or ERR2221339.contigs.RAST.CDS.4819)

Lipoate metabolism
1. RE1944 (RE1944C), EC 2.3.1.65
   ATP + Lipoate ⇌ lipoyl-AMP(1-) + Diphosphate  (cytosol)
   Genes: ERR2221339.contigs.RAST.CDS.4055 or ERR2221339.contigs.RAST.CDS.4056

Selenoamino acid metabolism
1. Selenophosphate Synthase (SELNPS), EC 2.7.9.3
   ATP + Water + Selenide → AMP + hydrogenphosphate + Selenophosphate  (cytosol)
   Genes: ERR2221339.contigs.RAST.CDS.904

Naphthalene degradation
1. Acetyl-CoA:acetoacetyl-CoA transferase, alpha subunit (EC 2.8.3.8) (SNCOAT), EC 2.8.3.-
   Naphthyl-2-methyl-succinic acid + Succinyl-CoA ⇌ Naphthyl-2-methyl-succinyl-CoA + Succinate  (cytosol)
   Genes: ERR2221339.contigs.RAST.CDS.836 and ERR2221339.contigs.RAST.CDS.836